# Cyanoamino acid metabolism - Cupriavidus nantongensis
KEGG pathway cnan00460
Organism: Cupriavidus nantongensis (Prokaryotes > Bacteria > Betaproteobacteria > Cupriavidus)
The steps and any description are KEGG's general ones. This genome's genes are matched to them by orthology.
Class: Metabolism > Metabolism of other amino acids

Reactions:
* Formamide => Ammonia. Formamide + H2O <=> Formate + Ammonia (R00524, EC 3.5.1.49). Catalysed by formamidase: A2G96_31430.
* L-Asparagine => L-Aspartate. L-Asparagine + H2O <=> L-Aspartate + Ammonia (R00485, EC 3.5.1.1). Catalysed by L-asparaginase: A2G96_14855; L-asparaginase / beta-aspartyl-peptidase: A2G96_14160.
* 3-Cyano-L-alanine => gamma-Glutamyl-beta-cyanoalanine. 3-Cyano-L-alanine + L-Glutamate <=> gamma-Glutamyl-beta-cyanoalanine + H2O (R03970, EC 2.3.2.2). Catalysed by gamma-glutamyltranspeptidase / glutathione hydrolase: A2G96_17480, A2G96_22010, A2G96_28295, A2G96_06385, A2G96_06485, A2G96_13800.
* 3-Aminopropiononitrile => gamma-Glutamyl-beta-aminopropiononitrile. 3-Aminopropiononitrile + L-Glutamate <=> gamma-Glutamyl-beta-aminopropiononitrile + H2O (R03971, EC 2.3.2.2). Catalysed by gamma-glutamyltranspeptidase / glutathione hydrolase: A2G96_17480, A2G96_22010, A2G96_28295, A2G96_06385, A2G96_06485, A2G96_13800.
* Glycine <=> L-Serine. 5,10-Methylenetetrahydrofolate + Glycine + H2O <=> Tetrahydrofolate + L-Serine (R00945, EC 2.1.2.1). Catalysed by glycine hydroxymethyltransferase: glyA (A2G96_18005).
